# Protein homeostasis > protein quality control > ribosome-associated chaperone activities > NAC chaperone heterodimer > subunit beta

Organism: Triticum turgidum
Source: MapMan bin assignment (PLAZA 5.0)

Genes assigned to this bin (6):
TRITD1Av1G102210, TRITD1Bv1G013300, TRITD1Bv1G013320, TRITD1Bv1G103850, TRITD4Bv1G204980, TRITD5Av1G256090

Identifier: 19.1.2.1.2
Parent bin: Protein homeostasis > protein quality control > ribosome-associated chaperone activities > NAC chaperone heterodimer
